Citric Acid Cycle in Desulfacinum hydrothermale DSM 13146
Subsystem of EMBL GEMs Desulfacinum hydrothermale DSM 13146, a genome-scale metabolic model of Desulfacinum hydrothermale DSM 13146. It holds 15 reactions and 20 genes.
The model file names no subsystems; reactions are grouped by the subsystem or pathway that their identifiers have in BiGG, VMH, KEGG or MetaCyc, so a group may be only a fragment of its pathway.

- CoA + S Succinyldihydrolipoamide => Succinyl-CoA + Dihydrolipoamide in the cytosol. Oxoglutarate dehydrogenase (dihydrolipoamide S-succinyltransferase) (EC 2.3.1.61), encoded by WP_084058035.1.
- ATP + CoA + Succinate <=> ADP + Phosphate + Succinyl-CoA in the cytosol. Succinyl-CoA synthetase (ADP-forming) (EC 6.2.1.5), encoded by WP_084058452.1 and WP_084058454.1.
- Fumarate + Menaquinol 8 => Menaquinone 8 + Succinate in the cytosol. Fumarate reductase, encoded by WP_084055523.1 and WP_084058349.1 and WP_084058352.1 and WP_084058356.1.
- 2-Demethylmenaquinol 8 + Fumarate => 2-Demethylmenaquinone 8 + Succinate in the cytosol. Fumarate reductase (EC 1.3.99.1), encoded by WP_084055523.1 and WP_084058349.1 and WP_084058352.1 and WP_084058356.1.
- Fumarate + H2O <=> L-Malate in the cytosol. Fumarase (EC 4.2.1.2), encoded by WP_084057436.1 or (WP_084058342.1 and WP_084058345.1).
- L-Malate + NAD+ <=> H+ + NADH + Oxaloacetate in the cytosol. Malate dehydrogenase (EC 1.1.1.37), encoded by WP_084055800.1 or WP_084059015.1.
- Acetyl-CoA + H2O + Oxaloacetate => Citrate + CoA + H+ in the cytosol. Citrate synthase (EC 2.3.3.3), encoded by WP_084056181.1 or WP_084057960.1.
- ATP + Citrate + CoA => Acetyl-CoA + ADP + Oxaloacetate + Phosphate in the cytosol. ATP-Citrate lyase (EC 4.1.3.6), no gene assigned.
- Citrate <=> Isocitrate in the cytosol. Aconitase (EC 4.2.1.3), encoded by WP_084057352.1.
- Cis-Aconitate + H2O <=> Isocitrate in the cytosol. Aconitase (half-reaction B, Isocitrate hydro-lyase) (EC 4.2.1.3), encoded by WP_084057352.1.
- Isocitrate + NADP+ <=> 2-Oxoglutarate + CO2 + NADPH in the cytosol. Isocitrate dehydrogenase (NADP) (EC 1.1.1.42), encoded by WP_084057429.1.
- 2-Oxoglutarate + CoA + NAD+ => CO2 + NADH + Succinyl-CoA in the cytosol. 2-Oxogluterate dehydrogenase (EC 2.3.1.61), encoded by WP_084058034.1 and WP_084058035.1 and WP_084058037.1.
- 2-Oxoglutarate + CoA + Ferredoxin (oxidized form 4:2) => CO2 + H+ + Succinyl-CoA + Ferredoxin (reduced form 4:2) in the cytosol. Ferredoxin oxidoreductase, encoded by WP_084057738.1 and WP_084057739.1.
- Citrate <=> Cis-Aconitate + H2O in the cytosol. Aconitase (half-reaction A, Citrate hydro-lyase) (EC 4.2.1.3), encoded by WP_084057352.1.
- FADH2 + Fumarate => FAD + Succinate in the cytosol. Succinate dehydrogenase (EC 1.3.5.1), encoded by WP_084055523.1 and WP_084058349.1 and WP_084058352.1 and WP_084058356.1.

Genes: WP_084057352.1, WP_084058035.1, WP_084058034.1, WP_084058037.1, WP_084056181.1, WP_084057960.1, WP_084055523.1, WP_084058349.1, WP_084058352.1, WP_084058356.1, WP_084057436.1, WP_084058342.1, WP_084058345.1, WP_084057429.1, WP_084055800.1, WP_084059015.1, WP_084057738.1, WP_084057739.1, WP_084058452.1, WP_084058454.1